spermine and spermidine degradation III

Organism: Zea mays CML333
Source: MaizeGDB_E2P2_CML333 E2P2 pathway table (computationally predicted pathway/genome database)

Identifier: PWY-6441
Synonyms: polyamine degradation III
Pathway class: Spermine and Spermidine Degradation
Evidence in the reference record: computational

Summary (from the reference record of this pathway):
General Background Polyamines are widespread in both prokaryotes and eukaryotes, with spermine, spermidine, and putrescine being the most abundant ones. Polyamines play important roles in cell growth and differentiation, in responses to abiotic stress such as potassium deficiency, osmotic shock, drought and salt stress, and in plant-pathogen interactions. In plants, polyamines can be degraded via two routes, the so-called terminal catabolic pathway and the back-conversion pathway. In both cases, H2O2 was produced as a by-product. In the terminal catabolic pathway, plant apoplastic polyamine oxidases (PAOs) oxidize spermine and spermidine to 1,3-diaminopropane, H2O2 and the corresponding aminoaldehydes. These compounds cannot be converted directly to other polyamines. Therefore, this route is referred to as the terminal catabolic pathway [PMID 16406305]. In the back-conversion pathway, polyamines are interconverted. The peroxisome-localized PAOs oxidize spermine to spermidine, and consequently oxidize spermidine to putrescine [PMID 18583528]. Putrescine can be further degraded by putrescine oxidase (see putrescine degradation IV). About This Pathway In the back-conversion pathway, unlike in mammals where acetyl-derivatives of spermine and spemidine are the best substrates of PAOs, the plant PAOs characterized so far act much better on spermine and/or spermidine than their acetyl-derivatives [PMID 18583528, 18703589, 16778015].

Steps:
1. spermine + dioxygen + H2O => spermidine + 3-aminopropanal + hydrogen peroxide (EC 1.5.3.17, 1.5.3.16; RXN-9015)
   no enzyme is linked to this step in the database
2. spermidine + dioxygen + H2O => putrescine + 3-aminopropanal + hydrogen peroxide (EC 1.5.3.17; RXN-12089)
   enzyme: non-specific polyamine oxidase, encoded by Zm00026ab021560, Zm00026ab066800, Zm00026ab070090, Zm00026ab073970, Zm00026ab156080, Zm00026ab257790, Zm00026ab298460, Zm00026ab419400, Zm00026ab434280, Zm00026ab436420

Genes (10): Zm00026ab021560, Zm00026ab066800, Zm00026ab070090, Zm00026ab073970, Zm00026ab156080, Zm00026ab257790, Zm00026ab298460, Zm00026ab419400, Zm00026ab434280, Zm00026ab436420
